MapMan bin: Protein biosynthesis > translation initiation > Pre-Initiation Complex (PIC) module > eIF2 Met-tRNA binding factor activity > eIF2-GDP recycling complex (eIF2B) > component eIF2B-gamma
Species: Oryza sativa ssp. japonica
Database: MapMan bin assignment (PLAZA 5.0)
Identifier: 17.4.1.2.3.3
Parent bin: Protein biosynthesis > translation initiation > Pre-Initiation Complex (PIC) module > eIF2 Met-tRNA binding factor activity > eIF2-GDP recycling complex (eIF2B)

Genes assigned to this bin (1):
- LOC4340947 (uncharacterized LOC4340947)
